Organism: Durio zibethinus
Source: MapMan bin assignment (PLAZA 5.0)

Scaffolding component Sec13 (3):
Duzib147G0368, Duzib264G0854, Duzib268G0655

Scaffolding component Sec31 (3):
Duzib138G1653, Duzib133G0356, Duzib268G1826

Sec23/24 cargo adaptor subcomplex (12):
Duzib041G0337, Duzib093G0596, Duzib116G0873, Duzib128G0460, Duzib128G1196, Duzib151G0904, Duzib170G0107, Duzib177G0985, Duzib212G0394, Duzib212G0622, Duzib213G0046, Duzib268G1692

MapMan bin: Vesicle trafficking > ER export trafficking > Coat protein II (COPII) coatomer machinery > coat protein complex
Identifier: 22.1.1.1
Parent bin: Vesicle trafficking > ER export trafficking > Coat protein II (COPII) coatomer machinery
Child terms with annotated genes: Vesicle trafficking > ER export trafficking > Coat protein II (COPII) coatomer machinery > coat protein complex > scaffolding component Sec13 (3); Vesicle trafficking > ER export trafficking > Coat protein II (COPII) coatomer machinery > coat protein complex > scaffolding component Sec31 (3); Vesicle trafficking > ER export trafficking > Coat protein II (COPII) coatomer machinery > coat protein complex > Sec23/24 cargo adaptor subcomplex (12)
